One subsystem of EMBL GEMs Octadecabacter arcticus 238, a genome-scale metabolic model of Octadecabacter arcticus 238: 7 reactions and 1 gene.
The model file names no subsystems; reactions are grouped by the subsystem or pathway that their identifiers have in BiGG, VMH, KEGG or MetaCyc, so a group may be only a fragment of its pathway.

reaction | equation | compartment | EC | gene rule | PMID
FMN dependent monooxygenase  ethanesulfonate | O2 + Ethanesulfonate + Flavin mononucleotide reduced → Acetaldehyde + FMN + H+ + H2O + Sulfite | cytosol | - | WP_015494849.1 | -
FmnRD dependent monooxygenase  methanesulfonate | Methanesulfonate + O2 + Flavin mononucleotide reduced → Formaldehyde + FMN + H+ + H2O + Sulfite | cytosol | - | WP_015494849.1 | -
FMN dependent monooxygenase  butanesulfonate | O2 + Butanesulfonate + Flavin mononucleotide reduced → Butanal + FMN + H+ + H2O + Sulfite | cytosol | - | WP_015494849.1 | -
FMN dependent monooxygenase  hexanesulfonate | O2 + Flavin mononucleotide reduced + Hexanesulfonate → FMN + H+ + H2O + Sulfite + Hexanal | cytosol | - | WP_015494849.1 | -
FMN dependent monooxygenase  taurine | O2 + Taurine + Flavin mononucleotide reduced → FMN + H+ + H2O + Sulfite + Aminoacetaldehyde | cytosol | - | WP_015494849.1 | -
FMN dependent monooxygenase  sulfoacetate | O2 + Flavin mononucleotide reduced + Sulfoacetate → FMN + Glyoxylate + H+ + H2O + Sulfite | cytosol | - | WP_015494849.1 | -
FMN dependent monooxygenase  isethionate | O2 + Flavin mononucleotide reduced + Isethionate → FMN + Glycolaldehyde + H+ + H2O + Sulfite | cytosol | - | WP_015494849.1 | -

Subsystem: Phosphate and sulfur